Asparagine biosynthesis in Ferroglobus placidus DSM 10642

Genome GCF_000025505.1 (Euryarchaeota); 1 of 2 orthologous groups present.

- AsnB, Asparagine synthetase B (glutamine-hydrolyzing) (COG0367; EC 6.3.5.4): FERP_RS12250 (WP_012966893.1, 385 aa)
Not found in this genome: AsnA (COG2502)
